Hydrogen sulfide biosynthesis in Ostreococcus lucimarinus CCE9901

Class: Sulfur metabolism. Proteins placed by automatic annotation (unreviewed entries).

Sub-pathway: sulfite from sulfate
Step 2 of 3: adenylyl-sulfate kinase (EC 2.7.1.25). Genes: OSTLU_19676 (A4S2U6)
  adenosine 5'-phosphosulfate + ATP = 3'-phosphoadenylyl sulfate + ADP + H(+) [RHEA:24152]
